Lactobacillus otakiensis DSM 19908 = JCM 15040 (Tjmoutinho/Lactobacillus): Pentose and glucuronate interconversions
Organism: Lentilactobacillus otakiensis DSM 19908 = JCM 15040
13 reactions and 29 genes.
The model file names no subsystems; reactions are grouped by the subsystem or pathway that their identifiers have in BiGG, VMH, KEGG or MetaCyc, so a group may be only a fragment of its pathway.

1. ATP:D-ribulose 5-phosphotransferase (rxn01114_c), EC 2.7.1.16, 2.7.1.47
   ATP + D-Ribulose <-> ADP + H+ + D-Ribulose5-phosphate  (cytosol)
   Genes: (1423780_._3_._peg_._1989 or 1423780_._3_._peg_._1990) or 1423780_._3_._peg_._2168

2. D-xylose aldose-ketose-isomerase (rxn01044_c), EC 5.3.1.5
   Xylose <-> D-Lyxulose  (cytosol)
   Genes: 1423780_._3_._peg_._2434 or 1423780_._3_._peg_._2435

3. ATP:D-xylulose 5-phosphotransferase (rxn01199_c), EC 2.7.1.17
   ATP + D-Lyxulose <-> ADP + H+ + D-Xylulose5-phosphate  (cytosol)
   Genes: 1423780_._3_._peg_._1930 or 1423780_._3_._peg_._1931 or 1423780_._3_._peg_._3034 or 1423780_._3_._peg_._3035

4. L-ribulose-5-phosphate 4-epimerase (rxn04082_c), EC 5.1.3.4
   L-ribulose-5-phosphate <-> D-Xylulose5-phosphate  (cytosol)
   Genes: 1423780_._3_._peg_._1991 or 1423780_._3_._peg_._3037

5. UTP:alpha-D-glucose-1-phosphate uridylyltransferase (rxn00213_c), EC 2.7.7.9
   UTP + Glucose-1-phosphate <-> PPi + UDP-glucose  (cytosol)
   Genes: 1423780_._3_._peg_._204 or 1423780_._3_._peg_._3138

6. D-Galacturonate aldose-ketose-isomerase (rxn01457_c), EC 5.3.1.12
   D-Galacturonate <-> D-Tagaturonate  (cytosol)
   Genes: 1423780_._3_._peg_._1573 or 1423780_._3_._peg_._1574 or 1423780_._3_._peg_._1575

7. D-Mannonate:NAD+ 5-oxidoreductase (rxn01775_c), EC 1.1.1.57
   NAD + D-Mannonate <-> NADH + H+ + D-Fructuronate  (cytosol)
   Genes: 1423780_._3_._peg_._1576 or 1423780_._3_._peg_._1578

8. D-glucuronate aldose-ketose-isomerase (rxn01080_c), EC 5.3.1.12
   Glucuronate <-> D-Fructuronate  (cytosol)
   Genes: 1423780_._3_._peg_._1573 or 1423780_._3_._peg_._1574 or 1423780_._3_._peg_._1575

9. L-Arabitol:NADP+ 1-oxidoreductase (rxn01291_c), EC 1.1.1.21
   NADP + L-Lyxitol <-> NADPH + H+ + L-Arabinose  (cytosol)
   Genes: 1423780_._3_._peg_._1560 or 1423780_._3_._peg_._1642 or 1423780_._3_._peg_._1942 or 1423780_._3_._peg_._1976 or 1423780_._3_._peg_._2172 or 1423780_._3_._peg_._2173

10. L-Arabinose aldose-ketose-isomerase (rxn01292_c), EC 5.3.1.4
   L-Arabinose <-> L-Ribulose  (cytosol)
   Genes: 1423780_._3_._peg_._1563

11. ATP:L-ribulose 5-phosphotransferase (rxn01763_c), EC 2.7.1.16
   ATP + L-Ribulose <-> ADP + H+ + L-ribulose-5-phosphate  (cytosol)
   Genes: 1423780_._3_._peg_._1989 or 1423780_._3_._peg_._1990

12. D-mannonate hydro-lyase (rxn03885_c), EC 4.2.1.8
   D-Mannonate -> H2O + 2-keto-3-deoxygluconate  (cytosol)
   Genes: 1423780_._3_._peg_._2017

13. L-xylulose 1-phosphate glycolaldehyde-lyase (glycerone-phosphate-forming) (rxn01308_c), EC 4.1.2.19
   L-Xylulose 1-phosphate <-> Glycerone-phosphate + Glycolaldehyde  (cytosol)
   Genes: 1423780_._3_._peg_._1424 or 1423780_._3_._peg_._1425 or 1423780_._3_._peg_._1620